L-leucine biosynthesis in Pseudomonas fildesensis

Class: Amino-acid biosynthesis. Proteins placed by automatic annotation (unreviewed entries).

Sub-pathway: L-leucine from 3-methyl-2-oxobutanoate
Step 1 of 4: 2-isopropylmalate synthase (EC 2.3.3.13). Genes: leuA (ACR52_07905, A0A0J8G1C7)
  3-methyl-2-oxobutanoate + acetyl-CoA + H2O = (2S)-2-isopropylmalate + CoA + H(+) [RHEA:21524]
Step 2 of 4: 3-isopropylmalate dehydratase (EC 4.2.1.33). Genes: leuC (ACR52_00020, A0A0J8G3C9), leuD (ACR52_00025, A0A0J8G8J2)
  (2R,3S)-3-isopropylmalate = (2S)-2-isopropylmalate [RHEA:32287]
Step 3 of 4: 3-isopropylmalate dehydrogenase (EC 1.1.1.85). Genes: leuB (ACR52_00035, A0A0J8G3F9)
  (2R,3S)-3-isopropylmalate + NAD(+) = 4-methyl-2-oxopentanoate + CO2 + NADH [RHEA:32271]
Step 4 of 4: branched-chain-amino-acid transaminase (EC 2.6.1.42). Genes: ACR52_01020 (A0A0J8IYV6)
  L-leucine + 2-oxoglutarate = 4-methyl-2-oxopentanoate + L-glutamate [RHEA:18321]
  L-valine + 2-oxoglutarate = 3-methyl-2-oxobutanoate + L-glutamate [RHEA:24813]
  L-isoleucine + 2-oxoglutarate = (S)-3-methyl-2-oxopentanoate + L-glutamate [RHEA:24801]
